Organism: Cucumis sativus
Source: MapMan bin assignment (MapMan store resource 536)

Regulatory component DCP1 (1):
csav3_6g040870

Hydrolase component DCP2 (2):
csav3_5g036280, csav3_6g036430

Regulatory component DCP5 (2):
csav3_5g028930, csav3_5g033880

Scaffold component VCS (1):
csav3_3g003970

MapMan bin: RNA processing > RNA homeostasis > mRNA deadenylation-dependent decay > mRNA decapping complex
Identifier: 16.4.3.2
Parent bin: RNA processing > RNA homeostasis > mRNA deadenylation-dependent decay
Child terms with annotated genes: RNA processing > RNA homeostasis > mRNA deadenylation-dependent decay > mRNA decapping complex > regulatory component DCP1 (1); RNA processing > RNA homeostasis > mRNA deadenylation-dependent decay > mRNA decapping complex > hydrolase component DCP2 (2); RNA processing > RNA homeostasis > mRNA deadenylation-dependent decay > mRNA decapping complex > regulatory component DCP5 (2); RNA processing > RNA homeostasis > mRNA deadenylation-dependent decay > mRNA decapping complex > scaffold component VCS (1)
